Path2Models BMID000000140437: Glycolysis / Gluconeogenesis
Organism: Thermotoga sp. (strain RQ2)
37 reactions and 54 genes.
The model assigns no subsystems; reactions are grouped by the KEGG pathway of their KEGG reaction, so a group may be only a fragment of its pathway. Arrows are two-way because the pipeline did not curate directions.

1. D-fructose-1,6-bisphosphate D-glyceraldehyde-3-phosphate-lyase (glycerone-phosphate-forming), EC 4.1.2.13
   D-fructofuranose 1,6-bisphosphate(4-) ⇌ D-glyceraldehyde 3-phosphate + glycerone phosphate  (intracellular)
   Genes: TRQ2_0675 or MetaCyc_GH49_693_MONOMER

2. D-glyceraldehyde-3-phosphate:NAD+ oxidoreductase (phosphorylating), EC 1.2.1.12, 1.2.1.13, 1.2.1.59
   H(+) + NADH(2-) + 3-phosphonato-D-glyceroyl phosphate(4-) ⇌ D-glyceraldehyde 3-phosphate + NAD(+) + phosphate  (intracellular)
   Genes: TRQ2_0241 or MetaCyc_GH49_246_MONOMER

3. D-glyceraldehyde-3-phosphate aldose-ketose-isomerase, EC 5.3.1.1
   glycerone phosphate ⇌ D-glyceraldehyde 3-phosphate  (intracellular)
   Genes: TRQ2_0239 or MetaCyc_GH49_244_MONOMER

4. D-glyceraldehyde-3-phosphate:NADP+ oxidoreductase (phosphorylating), EC 1.2.1.13, 1.2.1.59
   H(+) + 3-phosphonato-D-glyceroyl phosphate(4-) + NADPH ⇌ NADP(+) + D-glyceraldehyde 3-phosphate + phosphate  (intracellular)
   Genes: TRQ2_0241

5. Ethanol:NADP+ oxidoreductase, EC 1.1.1.1, 1.1.1.184, 1.1.1.191, 1.1.1.2, 1.1.1.21, 1.1.1.215, 1.1.1.263, 1.1.1.265, 1.1.1.283, 1.1.1.71, 1.1.1.72, 1.1.1.79, 1.1.1.91
   H(+) + NADPH + acetaldehyde ⇌ ethanol + NADP(+)  (intracellular)
   Genes: TRQ2_0836

6. ethanol:NAD+ oxidoreductase, EC 1.1.1.1, 1.1.1.6, 1.1.1.71, 1.1.1.78
   H(+) + NADH(2-) + acetaldehyde ⇌ ethanol + NAD(+)  (intracellular)
   Genes: TRQ2_0836 or MetaCyc_GH49_515_MONOMER or MetaCyc_GH49_651_MONOMER

7. ethanol:cytochrome c oxidoreductase, EC 1.1.2.8
   2 H(+) + 2 ferrocytochrome c + acetaldehyde ⇌ 2 ferricytochrome c + ethanol  (intracellular)
   Genes: TRQ2_0836

8. ethanol:cytochrome c oxidoreductase, EC 1.1.2.7
   2 H(+) + 2 a reduced cytochrome cL + acetaldehyde ⇌ ethanol + 2 Cytochrome cL  (intracellular)
   Genes: TRQ2_0836

9. (S)-Lactate:NAD+ oxidoreductase, EC 1.1.1.27
   H(+) + NADH(2-) + pyruvate ⇌ (S)-lactate + NAD(+)  (intracellular)
   Genes: TRQ2_0952 or MetaCyc_GH49_983_MONOMER

10. enzyme N6-(dihydrolipoyl)lysine:NAD+ oxidoreductase, EC 1.8.1.4
   H(+) + NADH(2-) + Enzyme N6-(lipoyl)lysine ⇌ dihydrolipoylprotein + NAD(+)  (intracellular)
   Genes: TRQ2_0546 or TRQ2_0048 or TRQ2_0049 or TRQ2_0528 or TRQ2_0529 or TRQ2_1064 or TRQ2_1065 or TRQ2_1066 or TRQ2_1067 or TRQ2_1650 or TRQ2_1651 or TRQ2_0927 or TRQ2_0928 or TRQ2_0929 or TRQ2_0930

11. acetyl-CoA:enzyme N6-(dihydrolipoyl)lysine S-acetyltransferase, EC 2.3.1.12
   dihydrolipoylprotein + acetyl-CoA(4-) ⇌ CoA + [Dihydrolipoyllysine-residue acetyltransferase] S-acetyldihydrolipoyllysine  (intracellular)
   Genes: TRQ2_0546 or TRQ2_0927 or TRQ2_0928 or TRQ2_0929 or TRQ2_0930

12. R03270, EC 1.2.4.1
   H(+) + [Dihydrolipoyllysine-residue acetyltransferase] S-acetyldihydrolipoyllysine + Thiamine diphosphate ⇌ 2-Hydroxyethyl-ThPP + Enzyme N6-(lipoyl)lysine  (intracellular)
   Genes: TRQ2_0546 or TRQ2_0927 or TRQ2_0928 or TRQ2_0929 or TRQ2_0930

13. pyruvate:thiamin diphosphate acetaldehydetransferase (decarboxylating), EC 1.2.4.1, 2.2.1.6, 4.1.1.1
   H(+) + H(+) + pyruvate + Thiamine diphosphate ⇌ CO(2) + 2-Hydroxyethyl-ThPP  (intracellular)
   Genes: TRQ2_0388 or TRQ2_0389 or TRQ2_0546 or TRQ2_0927 or TRQ2_0928 or TRQ2_0929 or TRQ2_0930

14. pyruvate:ferredoxin 2-oxidoreductase (CoA-acetylating), EC 1.2.7.-, 1.2.7.1
   H(+) + CO(2) + reduced ferredoxin + acetyl-CoA(4-) ⇌ CoA + oxidized ferredoxin + pyruvate  (intracellular)
   Genes: TRQ2_0927 or TRQ2_0928 or TRQ2_0929 or TRQ2_0930 or TRQ2_0546 or MetaCyc_GH49_544_MONOMER or MetaCyc_GH49_960_MONOMER or MetaCyc_GH49_961_MONOMER or MetaCyc_GH49_1098_MONOMER

15. ATP:pyruvate 2-O-phosphotransferase, EC 2.7.1.40
   pyruvate + ATP ⇌ H(+) + ADP + phosphoenolpyruvate  (intracellular)
   Genes: TRQ2_0740 or MetaCyc_GH49_758_MONOMER

16. 2-phospho-D-glycerate hydro-lyase (phosphoenolpyruvate-forming), EC 4.2.1.11
   H2O + phosphoenolpyruvate ⇌ 2-phospho-D-glycerate  (intracellular)
   Genes: TRQ2_0050 or MetaCyc_GH49_50_MONOMER

17. 2-Phospho-D-glycerate 2,3-phosphomutase, EC 5.4.2.1, 5.4.2.4
   3-phospho-D-glycerate ⇌ 2-phospho-D-glycerate  (intracellular)
   Genes: TRQ2_1050 or TRQ2_1455 or MetaCyc_GH49_1501_MONOMER or MetaCyc_GH49_1083_MONOMER

18. ATP:oxaloacetate carboxy-lyase (transphosphorylating;phosphoenolpyruvate-forming), EC 4.1.1.49
   CO(2) + ADP + phosphoenolpyruvate ⇌ ATP + oxaloacetate  (intracellular)

19. ATP:D-fructose-6-phosphate 1-phosphotransferase, EC 2.7.1.11
   H(+) + D-fructofuranose 1,6-bisphosphate(4-) + ADP ⇌ ATP + beta-D-fructofuranose 6-phosphate(2-)  (intracellular)
   Genes: TRQ2_0648 or TRQ2_0739 or MetaCyc_GH49_666_MONOMER or MetaCyc_GH49_757_MONOMER

20. alpha-D-Glucose 6-phosphate ketol-isomerase, EC 5.3.1.9
   beta-D-fructofuranose 6-phosphate(2-) ⇌ alpha-D-glucose 6-phosphate(2-)  (intracellular)
   Genes: TRQ2_1444 or MetaCyc_GH49_1489_MONOMER

21. alpha-D-Glucose 6-phosphate ketol-isomerase, EC 5.1.3.15, 5.3.1.9
   alpha-D-glucose 6-phosphate(2-) ⇌ beta-D-glucose 6-phosphate(2-)  (intracellular)
   Genes: TRQ2_1444

22. D-glucose-6-phosphate aldose-ketose-isomerase, EC 5.3.1.9
   beta-D-fructofuranose 6-phosphate(2-) ⇌ beta-D-glucose 6-phosphate(2-)  (intracellular)
   Genes: TRQ2_1444 or MetaCyc_GH49_1489_MONOMER

23. ATP:beta-D-glucose 6-phosphotransferase, EC 2.7.1.1, 2.7.1.2
   H(+) + beta-D-glucose 6-phosphate(2-) + ADP ⇌ beta-D-glucose + ATP  (intracellular)
   Genes: TRQ2_1363 or MetaCyc_GH49_1406_MONOMER

24. D-glucose 1-epimerase, EC 5.1.3.3
   beta-D-glucose ⇌ alpha-D-glucose  (intracellular)
   Genes: TRQ2_0655

25. ATP:alpha-D-glucose 6-phosphotransferase, EC 2.7.1.1, 2.7.1.2
   H(+) + alpha-D-glucose 6-phosphate(2-) + ADP ⇌ ATP + alpha-D-glucose  (intracellular)
   Genes: TRQ2_1363

26. alpha-D-Glucose 6-phosphate phosphohydrolase, EC 3.1.3.9
   H2O + alpha-D-glucose 6-phosphate(2-) ⇌ phosphate + alpha-D-glucose  (intracellular)
   Genes: TRQ2_1363

27. Polyphosphate:D-glucose 6-phosphotransferase, EC 2.7.1.63
   an oligophosphate + alpha-D-glucose ⇌ an oligophosphate + alpha-D-glucose 6-phosphate(2-)  (intracellular)
   Genes: TRQ2_1363

28. Polyphosphate:D-glucose 6-phosphotransferase, EC 2.7.1.63
   beta-D-glucose + an oligophosphate ⇌ an oligophosphate + beta-D-glucose 6-phosphate(2-)  (intracellular)
   Genes: TRQ2_1363

29. Arbutin 6-phosphate glucohydrolase, EC 3.2.1.86
   H2O + arbutin 6-phosphate ⇌ hydroquinone + beta-D-glucose 6-phosphate(2-)  (intracellular)
   Genes: TRQ2_1538

30. Salicin 6-phosphate glucohydrolase, EC 3.2.1.86
   H2O + salicin-6-phosphate ⇌ salicyl alcohol + beta-D-glucose 6-phosphate(2-)  (intracellular)
   Genes: TRQ2_1538

31. ADP:D-glucose 6-phosphotransferase, EC 2.7.1.147
   H(+) + AMP + beta-D-glucose 6-phosphate(2-) ⇌ beta-D-glucose + ADP  (intracellular)
   Genes: TRQ2_1363

32. ADP:D-glucose 6-phosphotransferase, EC 2.7.1.147
   H(+) + AMP + alpha-D-glucose 6-phosphate(2-) ⇌ ADP + alpha-D-glucose  (intracellular)
   Genes: TRQ2_1363

33. alpha-D-Glucose 1-phosphate 1,6-phosphomutase, EC 5.4.2.10, 5.4.2.2, 5.4.2.5, 5.4.2.6, 5.4.2.8
   alpha-D-glucose 6-phosphate(2-) ⇌ alpha-D-glucose 1-phosphate(2-)  (intracellular)
   Genes: MetaCyc_GH49_160_MONOMER

34. D-Fructose-1,6-bisphosphate 1-phosphohydrolase, EC 3.1.3.11
   H2O + D-fructofuranose 1,6-bisphosphate(4-) ⇌ beta-D-fructofuranose 6-phosphate(2-) + phosphate  (intracellular)
   Genes: TRQ2_0648 or TRQ2_0739

35. ADP:D-fructose-6-phosphate 1-phosphotransferase, EC 2.7.1.146
   H(+) + AMP + D-fructofuranose 1,6-bisphosphate(4-) ⇌ ADP + beta-D-fructofuranose 6-phosphate(2-)  (intracellular)
   Genes: TRQ2_0648 or TRQ2_0739

36. ATP:3-phospho-D-glycerate 1-phosphotransferase, EC 2.7.2.3
   3-phosphonato-D-glyceroyl phosphate(4-) + ADP ⇌ 3-phospho-D-glycerate + ATP  (intracellular)
   Genes: TRQ2_0240 or MetaCyc_GH49_245_MONOMER

37. Acetate:CoA ligase (ADP-forming), EC 6.2.1.13
   CoA + acetate + ATP ⇌ acetyl-CoA(4-) + ADP + phosphate  (intracellular)
   Genes: MetaCyc_GH49_1580_MONOMER